A KEGG organism pathway
Organism: Vibrio cyclitrophicus (Prokaryotes > Bacteria > other Gammaproteobacteria > Vibrio)
Projected from a reference pathway through KEGG orthologs, so not all of it need apply to this organism.

Reactions:
* L-Tryptophan => Indole. L-Tryptophan + H2O <=> Indole + Pyruvate + Ammonia (R00673, EC 4.1.99.1). Catalysed by tryptophanase: tnaA (FAZ90_06610).
* 3-Hydroxyanthranilate => Cinnavalininate. 2 3-Hydroxyanthranilate + 4 Oxygen <=> Cinnavalininate + 2 Superoxide + 2 Hydrogen peroxide + 2 H+ (R02670, EC 1.11.1.6). Catalysed by catalase: FAZ90_18995.
* 2-Oxoadipate => Glutaryl-CoA. 2-Oxoadipate + CoA + NAD+ <=> Glutaryl-CoA + CO2 + NADH + H+ (R01933, EC 1.2.1.-). Catalysed by dihydrolipoyl dehydrogenase: FAZ90_01225, lpdA (FAZ90_02820); 2-oxoglutarate dehydrogenase E2 component (dihydrolipoamide succinyltransferase): odhB (FAZ90_04370).
* Crotonoyl-CoA => (S)-3-Hydroxybutanoyl-CoA. (S)-3-Hydroxybutanoyl-CoA <=> Crotonoyl-CoA + H2O (R03026, EC 4.2.1.17). Catalysed by 3-hydroxyacyl-CoA dehydrogenase / enoyl-CoA hydratase / 3-hydroxybutyryl-CoA epimerase: fadJ (FAZ90_10685); 3-hydroxyacyl-CoA dehydrogenase / enoyl-CoA hydratase / 3-hydroxybutyryl-CoA epimerase / enoyl-CoA isomerase: fadB (FAZ90_00085).
* (S)-3-Hydroxybutanoyl-CoA => Acetoacetyl-CoA. (S)-3-Hydroxybutanoyl-CoA + NAD+ <=> Acetoacetyl-CoA + NADH + H+ (R01975, EC 1.1.1.35). Catalysed by 3-hydroxyacyl-CoA dehydrogenase / enoyl-CoA hydratase / 3-hydroxybutyryl-CoA epimerase: fadJ; 3-hydroxyacyl-CoA dehydrogenase / enoyl-CoA hydratase / 3-hydroxybutyryl-CoA epimerase / enoyl-CoA isomerase: fadB.
* Acetoacetyl-CoA => Acetyl-CoA. 2 Acetyl-CoA <=> CoA + Acetoacetyl-CoA (R00238, EC 2.3.1.9). Catalysed by acetyl-CoA C-acetyltransferase: FAZ90_20995.

This pathway is Tryptophan metabolism - Vibrio cyclitrophicus.
KEGG pathway vcc00380
Class: Metabolism > Amino acid metabolism
